Pathway: Alanine, aspartate and glutamate metabolism - Macaca mulatta (rhesus monkey)
KEGG pathway mcc00250
Organism: Macaca mulatta (rhesus monkey) (Eukaryotes > Animals > Mammals > Primates)
The steps and any description are KEGG's general ones. This genome's genes are matched to them by orthology.
Class: Metabolism > Amino acid metabolism

[GABA (gamma-Aminobutyrate) shunt (module M00027, complete in this genome)]
Step 1: L-Glutamate => 4-Aminobutanoate. L-Glutamate <=> 4-Aminobutanoate + CO2 (R00261, EC 4.1.1.15). Catalysed by glutamate decarboxylase: 100423704, GAD2 (613029), GAD1 (613030).
Step 2: 4-Aminobutanoate <=> Succinate semialdehyde. 4-Aminobutanoate + 2-Oxoglutarate <=> Succinate semialdehyde + L-Glutamate (R01648, EC 2.6.1.19). Catalysed by 4-aminobutyrate aminotransferase / (S)-3-amino-2-methylpropionate transaminase: ABAT (714017).
Step 3: Succinate semialdehyde => Succinate. Succinate semialdehyde + NAD+ + H2O <=> Succinate + NADH + H+ (R00713, EC 1.2.1.24). Catalysed by succinate-semialdehyde dehydrogenase: ALDH5A1 (707902).

[Further reactions]
- L-Glutamate <=> Ammonia + 2-Oxoglutarate. L-Glutamate + NAD+ + H2O <=> 2-Oxoglutarate + Ammonia + NADH + H+ (R00243, EC 1.4.1.3). Catalysed by glutamate dehydrogenase (NAD(P)+): GLUD1 (693461), 697678.
- L-Glutamate <=> Ammonia + 2-Oxoglutarate. L-Glutamate + NADP+ + H2O <=> 2-Oxoglutarate + Ammonia + NADPH + H+ (R00248, EC 1.4.1.3). Catalysed by glutamate dehydrogenase (NAD(P)+): GLUD1, 697678.
- L-Glutamate => L-Glutamine. ATP + L-Glutamate + Ammonia <=> ADP + Orthophosphate + L-Glutamine (R00253, EC 6.3.1.2). Catalysed by glutamine synthetase: GLUL (715952).
- L-Glutamine => Ammonia + L-Glutamate. L-Glutamine + H2O <=> L-Glutamate + Ammonia (R00256, EC 3.5.1.2, 6.3.5.5). Catalysed by glutaminase: GLS (693520), GLS2 (712962); carbamoyl-phosphate synthase / aspartate carbamoyltransferase / dihydroorotase: CAD (699460).
- Ammonia => Carbamoyl phosphate. 2 ATP + Ammonia + CO2 + H2O <=> 2 ADP + Orthophosphate + Carbamoyl phosphate (R00149, EC 6.3.4.16). Catalysed by carbamoyl-phosphate synthase (ammonia): CPS1 (711806).
- L-Glutamine => Carbamoyl phosphate. 2 ATP + L-Glutamine + HCO3- + H2O <=> 2 ADP + Orthophosphate + L-Glutamate + Carbamoyl phosphate (R00575, EC 6.3.5.5). Catalysed by carbamoyl-phosphate synthase / aspartate carbamoyltransferase / dihydroorotase: CAD.
- 2-Oxoglutaramate => 2-Oxoglutarate. 2-Oxoglutaramate + H2O <=> 2-Oxoglutarate + Ammonia (R00269, EC 3.5.1.3). Catalysed by omega-amidase: NIT2 (106996424).
- L-Glutamine => D-Glucosamine 6-phosphate. L-Glutamine + D-Fructose 6-phosphate <=> L-Glutamate + D-Glucosamine 6-phosphate (R00768, EC 2.6.1.16). Catalysed by glutamine---fructose-6-phosphate transaminase (isomerizing): GFPT1 (574376), GFPT2 (715826).
- L-Glutamine => 5-Phosphoribosylamine. 5-Phosphoribosylamine + Diphosphate + L-Glutamate <=> L-Glutamine + 5-Phospho-alpha-D-ribose 1-diphosphate + H2O (R01072, EC 2.4.2.14). Catalysed by amidophosphoribosyltransferase: PPAT (694868).
- (S)-1-Pyrroline-5-carboxylate <=> L-Glutamate. (S)-1-Pyrroline-5-carboxylate + NAD+ + 2 H2O <=> L-Glutamate + NADH + H+ (R00707, EC 1.2.1.88). Catalysed by 1-pyrroline-5-carboxylate dehydrogenase: ALDH4A1 (714870).
- (S)-1-Pyrroline-5-carboxylate <=> L-Glutamate. (S)-1-Pyrroline-5-carboxylate + NADP+ + 2 H2O <=> L-Glutamate + NADPH + H+ (R00708, EC 1.2.1.88). Catalysed by 1-pyrroline-5-carboxylate dehydrogenase: ALDH4A1.
- Citrate => beta-Citryl-L-glutamate. ATP + Citrate + L-Glutamate <=> ADP + Orthophosphate + beta-Citryl-L-glutamate (R10677, EC 6.3.1.17). Catalysed by beta-citrylglutamate/N-acetylaspartylglutamate synthase: RIMKLB (722261).
- L-Alanine <=> Pyruvate. L-Alanine + 2-Oxoglutarate <=> Pyruvate + L-Glutamate (R00258, EC 2.6.1.2). Catalysed by alanine transaminase: GPT (703122), GPT2 (716305).
- L-Alanine => Pyruvate. L-Alanine + Glyoxylate <=> Pyruvate + Glycine (R00369, EC 2.6.1.44). Catalysed by alanine-glyoxylate transaminase / (R)-3-amino-2-methylpropionate-pyruvate transaminase: AGXT2 (699250); alanine-glyoxylate transaminase / serine-glyoxylate transaminase / serine-pyruvate transaminase: AGXT (699941).
- 2-Oxosuccinamate => Oxaloacetate. 2-Oxosuccinamate + H2O <=> Oxaloacetate + Ammonia (R00348, EC 3.5.1.3). Catalysed by omega-amidase: NIT2.
- L-Aspartate <=> Oxaloacetate. L-Aspartate + 2-Oxoglutarate <=> Oxaloacetate + L-Glutamate (R00355, EC 2.6.1.1). Catalysed by aspartate aminotransferase, cytoplasmic: GOT1L1 (703277), GOT1 (708434); aspartate aminotransferase, mitochondrial: GOT2 (707896).
- L-Aspartate => Oxaloacetate. L-Aspartate + H2O + Oxygen <=> Oxaloacetate + Ammonia + Hydrogen peroxide (R00357, EC 1.4.3.2). Catalysed by L-amino-acid oxidase: IL4I1 (719114).
- D-Aspartate => Oxaloacetate. D-Aspartate + H2O + Oxygen <=> Oxaloacetate + Ammonia + Hydrogen peroxide (R00359, EC 1.4.3.1). Catalysed by D-aspartate oxidase: DDO (100428490).
- L-Asparagine => L-Aspartate. L-Asparagine + H2O <=> L-Aspartate + Ammonia (R00485, EC 3.5.1.1). Catalysed by L-asparaginase / beta-aspartyl-peptidase: ASRGL1 (718871).
- L-Aspartate => N-Acetyl-L-aspartate. Acetyl-CoA + L-Aspartate <=> CoA + N-Acetyl-L-aspartate (R00487, EC 2.3.1.17). Catalysed by aspartate N-acetyltransferase: ASPNAT (722359).
- N-Acetyl-L-aspartate => L-Aspartate. N-Acetyl-L-aspartate + H2O <=> Acetate + L-Aspartate (R00488, EC 3.5.1.15). Catalysed by aspartoacylase: ASPA (706170).
- L-Aspartate <=> L-Asparagine. ATP + L-Aspartate + L-Glutamine + H2O <=> AMP + Diphosphate + L-Asparagine + L-Glutamate (R00578, EC 6.3.5.4). Catalysed by asparagine synthase (glutamine-hydrolysing): ASNS (697232).
- L-Aspartate => N6-(1,2-Dicarboxyethyl)-AMP. GTP + IMP + L-Aspartate <=> GDP + Orthophosphate + N6-(1,2-Dicarboxyethyl)-AMP (R01135, EC 6.3.4.4). Catalysed by adenylosuccinate synthase: ADSS1 (706585), ADSS2 (713580).
- N6-(1,2-Dicarboxyethyl)-AMP => Fumarate. N6-(1,2-Dicarboxyethyl)-AMP <=> Fumarate + AMP (R01083, EC 4.3.2.2). Catalysed by adenylosuccinate lyase: ADSL (709259).
- L-Aspartate => N-Carbamoyl-L-aspartate. Carbamoyl phosphate + L-Aspartate <=> Orthophosphate + N-Carbamoyl-L-aspartate (R01397, EC 2.1.3.2). Catalysed by carbamoyl-phosphate synthase / aspartate carbamoyltransferase / dihydroorotase: CAD.
- L-Aspartate => N-(L-Arginino)succinate. ATP + L-Citrulline + L-Aspartate <=> AMP + Diphosphate + N-(L-Arginino)succinate (R01954, EC 6.3.4.5). Catalysed by argininosuccinate synthase: 702037, ASS1 (716168).
- N-(L-Arginino)succinate => Fumarate. N-(L-Arginino)succinate <=> Fumarate + L-Arginine (R01086, EC 4.3.2.1). Catalysed by argininosuccinate lyase: ASL (697109).
- N-Acetyl-L-aspartate => N-Acetylaspartylglutamate. ATP + N-Acetyl-L-aspartate + L-Glutamate <=> ADP + Orthophosphate + N-Acetylaspartylglutamate (R10678, EC 6.3.2.41, 6.3.2.42). Catalysed by beta-citrylglutamate/N-acetylaspartylglutamate synthase: RIMKLB; N-acetylaspartylglutamate/N-acetylaspartylglutamylglutamate synthase: RIMKLA (699767).
- N-Acetylaspartylglutamate => N-Acetyl-L-aspartate. N-Acetylaspartylglutamate + H2O <=> N-Acetyl-L-aspartate + L-Glutamate (R10687, EC 3.4.17.21). Catalysed by glutamate carboxypeptidase II (folate hydrolase 1): FOLH1 (707714).
- N-Acetylaspartylglutamate => N-Acetylaspartylglutamylglutamate. ATP + N-Acetylaspartylglutamate + L-Glutamate <=> ADP + Orthophosphate + N-Acetylaspartylglutamylglutamate (R10693, EC 6.3.2.42). Catalysed by N-acetylaspartylglutamate/N-acetylaspartylglutamylglutamate synthase: RIMKLA.
- N-Acetylaspartylglutamylglutamate => N-Acetylaspartylglutamate. N-Acetylaspartylglutamylglutamate + H2O <=> N-Acetylaspartylglutamate + L-Glutamate (R10688, EC 3.4.17.21). Catalysed by glutamate carboxypeptidase II (folate hydrolase 1): FOLH1.

[Compounds on the reference map, across all species]
Ammonia; Pyruvate; L-Glutamate; 2-Oxoglutarate; Oxaloacetate; L-Alanine; Succinate; L-Aspartate; L-Glutamine; Fumarate; L-Asparagine; Citrate; Carbamoyl phosphate; Succinate semialdehyde; 4-Aminobutanoate; D-Glucosamine 6-phosphate; D-Aspartate; N-Carbamoyl-L-aspartate; 2-Oxoglutaramate; N-Acetyl-L-aspartate; 2-Oxosuccinamate; 5-Phosphoribosylamine; N-(L-Arginino)succinate; N6-(1,2-Dicarboxyethyl)-AMP; (S)-1-Pyrroline-5-carboxylate; N-Acetylaspartylglutamate; beta-Citryl-L-glutamate; N-Acetylaspartylglutamylglutamate

[Modules complete in this genome]
- GABA (gamma-Aminobutyrate) shunt (M00027)

[Related pathways]
- Glycolysis / Gluconeogenesis; Citrate cycle (TCA cycle); Arginine biosynthesis; Purine metabolism; Pyrimidine metabolism; Glycine, serine and threonine metabolism; Arginine and proline metabolism; Histidine metabolism; beta-Alanine metabolism; D-Amino acid metabolism; Glutathione metabolism; Amino sugar and nucleotide sugar metabolism; Pyruvate metabolism; Glyoxylate and dicarboxylate metabolism; Butanoate metabolism; C5-Branched dibasic acid metabolism; Nicotinate and nicotinamide metabolism; Pantothenate and CoA biosynthesis; Porphyrin metabolism; Nitrogen metabolism

[References]
- Nishizuka Y et al. [Cellular Functions and Metabolic Maps] (In Japanese) Tokyo Kagaku Dojin (1997)
- Wu G. Intestinal mucosal amino acid catabolism. J Nutr 128:1249-52 (1998) PMID:9687539
